1841481 (GEMsforTrophicLevels): Fatty acid oxidation (part 3 of 3)
Organism: Seriola lalandi dorsalis
524 reactions and 88 genes.

reaction | equation | compartment | EC | gene rule | PMID
RE3104R: RE3104 | H+ + NADPH + trans-2-cis,cis,cis-8,11,14-eicosatetraenoyl-CoA <-> dihomo-gamma-linolenoyl-CoA + NADP+ | endoplasmic reticulum | 3.3.2.9 | elovl1a or elovl1b | 10970790
RE3165R | dihomo-gamma-linolenoyl-CoA + H+ + malonyl-CoA -> CO2 + CoA + 3-oxo-docosa-cis,cis,cis-10,13,16-trienoyl-CoA | endoplasmic reticulum | - | elovl5 or elovl1a or elovl1b or elovl6 | 10970790
RE3166R | H+ + NADPH + 3-oxo-docosa-cis,cis,cis-10,13,16-trienoyl-CoA <-> NADP+ + 3(S)-hydroxy-10,13,16-all-cis-docosatrienoyl-CoA | endoplasmic reticulum | 6.2.1.3 | elovl1a or elovl1b | 10970790
RE3167R | 3(S)-hydroxy-10,13,16-all-cis-docosatrienoyl-CoA <-> H2O + trans,cis,cis,cis-2,10,13,16-docosatetraenoyl-CoA | endoplasmic reticulum | 1.3.1.70 | elovl1a or elovl1b | 10970790
RE3168R | H+ + NADPH + trans,cis,cis,cis-2,10,13,16-docosatetraenoyl-CoA <-> 10,13,16-docosatrienoyl-CoA + NADP+ | endoplasmic reticulum | 2.3.1.16 | elovl1a or elovl1b | 10970790
RE3110R | (6Z,9Z,12Z,15Z)-octadecatetraenoyl-CoA + H+ + malonyl-CoA -> CO2 + CoA + 3-keto-eicosa-8,11,14,17-all-cis-tetraenoyl-CoA | endoplasmic reticulum | 3.3.2.9 | elovl5 or elovl1a or elovl1b or elovl6 | 10970790
RE3112R | H+ + NADPH + 3-keto-eicosa-8,11,14,17-all-cis-tetraenoyl-CoA <-> NADP+ + 3(S)-hydroxy-all-cis-8,11,14,17-eicosatetraenoyl-CoA | endoplasmic reticulum | 3.1.3.59 | elovl1a or elovl1b | 10970790
RE3113R | 3(S)-hydroxy-all-cis-8,11,14,17-eicosatetraenoyl-CoA <-> H2O + eicosa-(2E,8Z,11Z,14Z,17Z)-pentaenoyl-CoA | endoplasmic reticulum | - | elovl1a or elovl1b | 10970790
RE3106R | H+ + NADPH + eicosa-(2E,8Z,11Z,14Z,17Z)-pentaenoyl-CoA <-> (8Z,11Z,14Z,17Z)-eicosatetraenoyl-CoA + NADP+ | endoplasmic reticulum | - | elovl1a or elovl1b | 10970790
RE3170R | (8Z,11Z,14Z,17Z)-eicosatetraenoyl-CoA + H+ + malonyl-CoA -> CO2 + CoA + 3-oxo-docosa-10,13,16,19-all-cis-tetraenoyl-CoA | endoplasmic reticulum | - | elovl5 or elovl1a or elovl1b or elovl6 | 10970790
RE3171R | H+ + NADPH + 3-oxo-docosa-10,13,16,19-all-cis-tetraenoyl-CoA <-> NADP+ + 3(S)-hydroxy-docosa-10,13,16,19-all-cis-tetraenoyl-CoA | endoplasmic reticulum | 6.2.1.3 | elovl1a or elovl1b | 10970790
RE3172R | 3(S)-hydroxy-docosa-10,13,16,19-all-cis-tetraenoyl-CoA <-> H2O + trans,cis,cis,cis,cis-2,10,13,16,19-docosapentaenoyl-CoA | endoplasmic reticulum | - | elovl1a or elovl1b | 10970790
RE3169R | H+ + NADPH + trans,cis,cis,cis,cis-2,10,13,16,19-docosapentaenoyl-CoA <-> 10,13,16,19-docosatetraenoyl-CoA + NADP+ | endoplasmic reticulum | 1.1.1.35 | elovl1a or elovl1b | 10970790
RE3174R | 10,13,16,19-docosatetraenoyl-CoA + H+ + malonyl-CoA -> CO2 + CoA + 3-oxo-tetracosa-12,15,18,21-all-cis-tetraenoyl-CoA | endoplasmic reticulum | - | elovl5 or elovl1a or elovl1b or elovl6 | 10970790
RE3175R | H+ + NADPH + 3-oxo-tetracosa-12,15,18,21-all-cis-tetraenoyl-CoA <-> NADP+ + 3(S)-hydroxy-tetracosa-12,15,18,21-all-cis-tetraenoyl-CoA | endoplasmic reticulum | - | elovl1a or elovl1b | 10970790
RE3154R: RE3154 | H+ + NADPH + 3-oxo-tetracosa-9,12,15,18-all-cis-tetraenoyl-CoA <-> NADP+ + 3(S)-hydroxy-tetracosa-12,15,18,21-all-cis-tetraenoyl-CoA | endoplasmic reticulum | 6.2.1.3 | elovl1a or elovl1b | 10970790
RE3155R: RE3155 | 3(S)-hydroxy-tetracosa-12,15,18,21-all-cis-tetraenoyl-CoA <-> H2O + 2-trans-9,12,15,18-all-cis-tetracosapentaenoyl-CoA | endoplasmic reticulum | - | elovl1a or elovl1b | 10970790
RE3150R: RE3150 | H+ + NADPH + 2-trans-9,12,15,18-all-cis-tetracosapentaenoyl-CoA <-> NADP+ + Tetracosa-9,12,15,18-All-Cis-Tetraenoyl Coenzyme A | endoplasmic reticulum | - | elovl1a or elovl1b | 10970790
RE3176R: RE3176 | 3(S)-hydroxy-tetracosa-12,15,18,21-all-cis-tetraenoyl-CoA <-> H2O + trans,cis,cis,cis,cis-2,12,15,18,21-tetracosapentaenoyl-CoA | endoplasmic reticulum | - | elovl1a or elovl1b | 10970790
RE3173R: RE3173 | H+ + NADPH + trans,cis,cis,cis,cis-2,12,15,18,21-tetracosapentaenoyl-CoA <-> 12,15,18,21-tetracosatetraenoyl-CoA + NADP+ | endoplasmic reticulum | - | elovl1a or elovl1b | 10970790
RE3120R | (5Z,8Z,11Z,14Z,17Z)-eicosapentaenoyl-CoA + H+ + malonyl-CoA -> CO2 + CoA + 3-oxo-docosa-7,10,13,16,19-all-cis-pentaenoyl-CoA | endoplasmic reticulum | 1.2.1.48 | elovl5 or elovl1a or elovl1b or elovl6 | 10970790
RE3121R | H+ + NADPH + 3-oxo-docosa-7,10,13,16,19-all-cis-pentaenoyl-CoA <-> NADP+ + 3(S)-hydroxy-docosa-7,10,13,16,19-all-cis-pentaenoyl-CoA | endoplasmic reticulum | 6.2.1.24 | elovl1a or elovl1b | 10970790
RE3122R | 3(S)-hydroxy-docosa-7,10,13,16,19-all-cis-pentaenoyl-CoA <-> H2O + 2-trans-7,10,13,16,19-all-cis-docosahexaenoyl-CoA | endoplasmic reticulum | 1.2.1.48 | elovl1a or elovl1b | 10970790
RE3119R | H+ + NADPH + 2-trans-7,10,13,16,19-all-cis-docosahexaenoyl-CoA <-> (7Z,10Z,13Z,16Z,19Z)-docosapentaenoyl-CoA + NADP+ | endoplasmic reticulum | 1.14.11.18 | elovl1a or elovl1b | 10970790
RE3124R | (7Z,10Z,13Z,16Z,19Z)-docosapentaenoyl-CoA + H+ + malonyl-CoA -> CO2 + CoA + 3-oxo-all-cis-6,9,12,15,18-tetracosapentaenoyl-CoA | endoplasmic reticulum | 1.1.1.35 | elovl5 or elovl1a or elovl1b or elovl6 | 10970790
RE3125R | H+ + NADPH + 3-oxo-all-cis-6,9,12,15,18-tetracosapentaenoyl-CoA <-> NADP+ + 3(S)-hydroxy-tetracosa-9,12,15,18,21-all-cis-pentaenoyl-CoA | endoplasmic reticulum | 1.3.3.6 | elovl1a or elovl1b | 10970790
RE3126R | 3(S)-hydroxy-tetracosa-9,12,15,18,21-all-cis-pentaenoyl-CoA <-> H2O + 2-trans-9,12,15,18,21-all-cis-tetracosahexaenoyl-CoA | endoplasmic reticulum | 4.2.1.17 | elovl1a or elovl1b | 10970790
RE3123R | H+ + NADPH + 2-trans-9,12,15,18,21-all-cis-tetracosahexaenoyl-CoA <-> NADP+ + Tetracosa-9,12,15,18,21-All-Cis-Pentaenoyl Coenzyme A | endoplasmic reticulum | - | elovl1a or elovl1b | 10970790
RE3147C | (4Z,7Z,10Z,13Z,16Z,19Z)-docosahexaenoyl-CoA + 3 H+ + NADPH <-> (7Z,10Z,13Z,16Z)-docosatetraenoyl-CoA + NADP+ | cytosol | - | - | 10970790
RE3148C | (7Z,10Z,13Z,16Z)-docosatetraenoyl-CoA + malonyl-CoA -> 3-oxo-tetracosa-9,12,15,18,21-all-cis-pentaenoyl-CoA + CO2 + CoA + H+ | cytosol | - | elovl5 or elovl4a or elovl6 or LOC111672788 | 10970790
RE3147R | (4Z,7Z,10Z,13Z,16Z,19Z)-docosahexaenoyl-CoA + 3 H+ + NADPH <-> (7Z,10Z,13Z,16Z)-docosatetraenoyl-CoA + NADP+ | endoplasmic reticulum | - | elovl1a or elovl1b | 10970790
RE3148R | (7Z,10Z,13Z,16Z)-docosatetraenoyl-CoA + malonyl-CoA -> CO2 + CoA + H+ + 3-oxo-all-cis-6,9,12,15,18-tetracosapentaenoyl-CoA | endoplasmic reticulum | 1.1.1.50 | elovl5 or elovl1a or elovl1b or elovl6 | 10970790
RE3150C: RE3150 | 2-trans-9,12,15,18-all-cis-tetracosapentaenoyl-CoA + H+ + NADPH <-> NADP+ + Tetracosa-9,12,15,18-All-Cis-Tetraenoyl Coenzyme A | cytosol | - | - | 10970790
RE3151R | arachidonyl-CoA + H+ + malonyl-CoA -> CO2 + CoA + 3-oxo-docosa-7,10,13,16-all-cis-tetraenoyl-CoA | endoplasmic reticulum | 1.1.1.145 | elovl5 or elovl1a or elovl1b or elovl6 | 10970790
RE3152R | H+ + NADPH + 3-oxo-docosa-7,10,13,16-all-cis-tetraenoyl-CoA <-> NADP+ + 3(S)-hydroxy-docosa-7,10,13,16-all-cis-tetraenoyl-CoA | endoplasmic reticulum | - | elovl1a or elovl1b | 10970790
RE3153R | 3(S)-hydroxy-docosa-7,10,13,16-all-cis-tetraenoyl-CoA <-> H2O + (2E,7Z,10Z,13Z,16Z)-docosapentaenoyl-CoA | endoplasmic reticulum | - | elovl1a or elovl1b | 10970790
RE3161R | H+ + linoleoyl-CoA + malonyl-CoA -> CO2 + CoA + 3-oxoeicosa-cis,cis-11,14-dienoyl-CoA | endoplasmic reticulum | - | elovl5 or elovl1a or elovl1b or elovl6 | 10970790
RE3162R | H+ + NADPH + 3-oxoeicosa-cis,cis-11,14-dienoyl-CoA <-> NADP+ + (3S)-hydroxy-eicosa-cis,cis-11,14-dienoyl-CoA | endoplasmic reticulum | - | elovl1a or elovl1b | 10970790
RE3163R | (3S)-hydroxy-eicosa-cis,cis-11,14-dienoyl-CoA <-> H2O + trans,cis,cis-2,11,14-eicosatrienoyl-CoA | endoplasmic reticulum | - | elovl1a or elovl1b | 10970790
RE3164R | H+ + NADPH + trans,cis,cis-2,11,14-eicosatrienoyl-CoA <-> (11Z,14Z)-eicosadienoyl-CoA + NADP+ | endoplasmic reticulum | - | elovl1a or elovl1b | 10970790
RE3248M: Enoyl Coenzyme A Hydratase | 3alpha,7alpha,12alpha-trihydroxy-5beta-cholest-24-enoyl-CoA + H2O <-> 24(R),25(R)-Varanoyl Coenzyme A | mitochondria | 4.2.1.17 | ENSSLDG00000001555 or ehhadh or echs1 or hadhb or hadhab | 10709654
RE3250M: 3-Hydroxyacyl Coenzyme A Dehydrogenase | NAD+ + 24(R),25(R)-Varanoyl Coenzyme A <-> H+ + NADH + 24-Oxo-25(R)-Trihydroxycoprostanoyl Coenzyme A | mitochondria | 1.1.1.35 | hsd17b10 or ehhadh or hsd17b4 or hadh | 10709654
RE3248X: Enoyl Coenzyme A Hydratase | 3alpha,7alpha,12alpha-trihydroxy-5beta-cholest-24-enoyl-CoA + H2O <-> 24(R),25(R)-Varanoyl Coenzyme A | peroxisome | 4.2.1.17 | ehhadh | 10709654
RE3250X: 3-Hydroxyacyl Coenzyme A Dehydrogenase | NAD+ + 24(R),25(R)-Varanoyl Coenzyme A <-> H+ + NADH + 24-Oxo-25(R)-Trihydroxycoprostanoyl Coenzyme A | peroxisome | 1.1.1.35 | ehhadh or hsd17b4 | 10709654
RE3250C: 3-Hydroxyacyl Coenzyme A Dehydrogenase | NAD+ + 24(R),25(R)-Varanoyl Coenzyme A <-> H+ + NADH + 24-Oxo-25(R)-Trihydroxycoprostanoyl Coenzyme A | cytosol | 1.1.1.35 | - | 10709654
RE3624X: Acyl Coenzyme A Oxidase | O2 + Cis-6-Dodecenoyl Coenzyme A -> H2O2 + trans,cis-lauro-2,6-dienoyl-CoA | peroxisome | 1.3.3.6 | acox1 or acox3 | 11356164, 7775433
RE3627C: 3-Hydroxyacyl Coenzyme A Dehydrogenase | H+ + NADPH + 2-trans-4-cis-decadienoyl-CoA <-> NADP+ + trans-3-decenoyl-CoA | cytosol | 1.1.1.35 | hsd17b10 | 11356164, 7775433
2MB2COAc: Transport of 2-Methylcrotonoyl Coenzyme A into Cytosol | tiglyl-CoA [mitochondria] <-> tiglyl-CoA [cytosol] | several | - | dbi | 20511713, 11859412, 16908521, 8001684
3HBCOARc: Transport of (R)-3-Hydroxybutanoyl Coenzyme A into Cytosol | (R)-3-hydroxybutanoyl-CoA [mitochondria] <-> (R)-3-hydroxybutanoyl-CoA [cytosol] | several | - | dbi | 20511713, 11859412, 16908521, 8001684
C4CRNe: Transport of Butyryl Carnitine into the Extra Cellular Space | O-butanoylcarnitine [cytosol] -> O-butanoylcarnitine [extracellular] | several | 1.1.1.62 | - | -
C8CRNe: Transport of Octanoyl Carnitine into the Extra Cellular Space | L-octanoylcarnitine [cytosol] -> L-octanoylcarnitine [extracellular] | several | - | - | -
DCATDr: Transport of Decanoate (N-C10:0) into the E.R. by Diffusion | decanoic acid [cytosol] <-> decanoic acid [endoplasmic reticulum] | several | - | - | -
FAOXMC10OHMC10r: Fatty Acid Omega Oxidation (Mc10->W-Ohmc10), Endoplasmatic Reticulum | H+ + NADPH + O2 + decanoic acid -> H2O + NADP+ + W-Hydroxydecanoicacid | endoplasmic reticulum | - | cyp4t8 or cyp4f3 or ENSSLDG00000004743 | -
OMHDEACIDTD: Transport of W-Hydroxydecanoic Acid by Diffusion | W-Hydroxydecanoicacid [endoplasmic reticulum] <-> W-Hydroxydecanoicacid [cytosol] | several | - | - | 10331655, 11478366
FAOXOHMC10DC10c: Fatty Acid Omega Oxidation (W-Ohmc10->Dc10) | H2O + 2 NAD+ + W-Hydroxydecanoicacid -> 3 H+ + 2 NADH + Sebacicacid | cytosol | - | (ENSSLDG00000005847 or LOC111670222 or LOC111670219 or ENSSLDG00000009420 or LOC111648304) and LOC111665468 | -
SEBACACT: Activation of Sebacic Acidd | ATP + CoA + Sebacicacid -> AMP + PPi + Sebacoyl Coenzyme A | cytosol | - | - | -
SEBACIDtx: Transport of Sebacic Acid into Cytosol (Diffusion) | Sebacicacid [peroxisome] <-> Sebacicacid [cytosol] | several | - | - | -
DOCO13EFATP: Absorption Or Uptake of 13-Docosenoic Acid into Cells | ATP [cytosol] + cis-erucic acid [extracellular] + CoA [cytosol] -> AMP [cytosol] + PPi [cytosol] + 13-Docosenoyl Coenzyme A [cytosol] | several | - | ENSSLDG00000001564 or slc27a1a or ENSSLDG00000004584 or ENSSLDG00000006009 or slc27a4 or LOC111665517 or LOC111648141 or ENSSLDG00000017594 or LOC111648077 | 16868315, 17901542, 17495600
DOCOSACTDr: Transport of Docosanoic Acid by Diffusion | behenic acid [cytosol] <-> behenic acid [endoplasmic reticulum] | several | - | - | 10331655, 11478365
FAOXC22C22DCHYr: Fatty Acid Omega Oxidation by Hydroxylases (C22->C22Dc), Endoplasmatic Reticulum | behenic acid + 2 H+ + 3 NADPH + 3 O2 -> 4 H2O + 3 NADP+ + Docosanedioicacid | endoplasmic reticulum | - | cyp4t8 or cyp4f3 or ENSSLDG00000004743 | 15716582, 19783438
DOCOSADIACTD: Transport of Docosanedioic Acid by Diffusion | Docosanedioicacid [endoplasmic reticulum] <-> Docosanedioicacid [cytosol] | several | - | - | 10331655, 11478366
DOCOSDIACTD: Excretion of Docosanedioic Acid | Docosanedioicacid [cytosol] <-> Docosanedioicacid [extracellular] | several | - | - | 15716582
FAOXC22OHC22r: Fatty Acid Omega Oxidation (C22->W-Ohc22), Endoplasmatic Reticulum | behenic acid + NADPH + O2 -> H2O + NADP+ + W-Hydroxydocosanoicacid | endoplasmic reticulum | - | cyp4t8 or cyp4f3 or ENSSLDG00000004743 | 15716582, 19783438
OMHDOCOSACTD: Transport of W-Hydroxydocosanoic Acid by Diffusion | W-Hydroxydocosanoicacid [endoplasmic reticulum] <-> W-Hydroxydocosanoicacid [cytosol] | several | - | - | 10331655, 11478366
FAOXOHC22C22DCc: Fatty Acid Omega Oxidation (W-Ohc22->C22Dc) | H2O + 2 NAD+ + W-Hydroxydocosanoicacid -> 2 H+ + 2 NADH + Docosanedioicacid | cytosol | - | (ENSSLDG00000005847 or LOC111670222 or LOC111670219 or ENSSLDG00000009420 or LOC111648304) and LOC111665468 | 15716582
FAOXC101C8x: Fatty Acid Beta Oxidation (C10:1->C8:0), Peroxisomal | (2E)-decenoyl-CoA + CoA + H2O + NAD+ -> acetyl-CoA + H+ + NADH + octanoyl-CoA | peroxisome | - | acaa1 and ehhadh and hsd17b4 | 20558530
FAOXC121C10x: Fatty Acid Beta Xoidation (C12:1->C10), Peroxisomal | (2E)-dodecenoyl-CoA + CoA + H2O + NAD+ -> acetyl-CoA + decanoyl-CoA + H+ + NADH | peroxisome | - | acaa1 and ehhadh and hsd17b4 | 10709653, 11296696, 11330072, 16766224
FAOXC15NADPx: Fatty Acid Alpha Oxidation (2-Hydroxyphytanoyl Coenzyme A) (NADP), Peroxisomal | 2-hydroxyphytanoyl-CoA + H2O + NADP+ -> formyl-CoA + 2 H+ + NADPH + pristanic acid | peroxisome | - | (ENSSLDG00000014484 or hacl1) and LOC111665468 | 11356164, 8144536
FAOXC15NADx: Fatty Acid Alpha Oxidation (2-Hydroxyphytanoyl Coenzyme A) (NAD), Peroxisomal | 2-hydroxyphytanoyl-CoA + H2O + NAD+ -> formyl-CoA + 2 H+ + NADH + pristanic acid | peroxisome | - | (ENSSLDG00000014484 or hacl1) and LOC111665468 | 11591435
FAOXC16OHC16r: Fatty Acid Omega Oxidation (C16->W-Ohc16), Endoplasmatic Reticulum | H+ + NADPH + O2 + palmitate -> H2O + NADP+ + 16-hydroxyhexadecanoic acid | endoplasmic reticulum | - | cyp4t8 or cyp4f3 or ENSSLDG00000004743 | 4703570, 9827430, 15060085
OMHPALTD: Transport of W-Hydroxypalmitic Acid by Diffusion | 16-hydroxyhexadecanoic acid [endoplasmic reticulum] <-> 16-hydroxyhexadecanoic acid [cytosol] | several | - | - | 10331655, 11478366
FAOXOHC16C16DCc: Fatty Acid Omega Oxidation (W-Ohc16->C16Dc) | 16-hydroxyhexadecanoic acid + H2O + 2 NAD+ -> 3 H+ + 2 NADH + Hexadecanediocacid | cytosol | - | (ENSSLDG00000005847 or LOC111670222 or LOC111670219 or ENSSLDG00000009420 or LOC111648304) and LOC111665468 | 15060085
HEXDIACtr: Transport of Hexadecanedioc Acid by Diffusion | Hexadecanediocacid [cytosol] <-> Hexadecanediocacid [endoplasmic reticulum] | several | - | - | 10331655, 11478366
FAOXC16DCr: Fatty Acid Activation (C16Dc), Endoplasmatic Reticulum | ATP + CoA + Hexadecanediocacid -> AMP + PPi + Hexadecanedioyl Coenzyme A | endoplasmic reticulum | - | acsl5 | 15060085
HEXDICOAACBP: Transport of Hexadecanedioyl Coa | Hexadecanedioyl Coenzyme A [endoplasmic reticulum] <-> Hexadecanedioyl Coenzyme A [cytosol] | several | - | dbi | 20511713, 11859412, 16908521, 8001684
HEXDICOAACBPx: Transport of Hexadecanedioyl Coa | Hexadecanedioyl Coenzyme A [endoplasmic reticulum] -> Hexadecanedioyl Coenzyme A [peroxisome] | several | - | dbi | 20511713, 11859412, 16908521, 8001684
FAOXC16DCC14DCx: Fatty Acid Beta Oxidation (C16Dc->C14Dc), Peroxisomal | CoA + H2O + NAD+ + O2 + Hexadecanedioyl Coenzyme A -> acetyl-CoA + H+ + H2O2 + NADH + Tetradecanedioyl Coenzyme A | peroxisome | - | acox1 and acaa1 and ehhadh and hsd17b4 | 15060085, 9827430
FAOXC14DCC12DCx: Fatty Acid Beta Oxidation (C14Dc->C12Dc), Peroxisomal | CoA + H2O + NAD+ + O2 + Tetradecanedioyl Coenzyme A -> acetyl-CoA + H+ + H2O2 + NADH + Dodecanedioyl Coenzyme A | peroxisome | - | acox1 and acaa1 and ehhadh and hsd17b4 | 15060085, 9827430, 12651823
C12DCACOT: Thioesterification of Dodecanedioyl Coenzyme A for Release into Cytosol | H2O + Dodecanedioyl Coenzyme A -> CoA + H+ + Dodecanedioic Acid | peroxisome | - | acot8 | 15007068, 18538142
C12DCTD: Transport of Dodecanedioic Acid by Diffusion | Dodecanedioic Acid [peroxisome] <-> Dodecanedioic Acid [cytosol] | several | - | - | -
C12DCACT: Activation of Dodecanedioic Acid | ATP + CoA + Dodecanedioic Acid -> AMP + PPi + Dodecanedioyl Coenzyme A | cytosol | - | - | -
FAOXC12DCC10DCx: Fatty Acid Beta Oxidation (C12Dc->C10Dc), Peroxisomal | CoA + H2O + NAD+ + O2 + Dodecanedioyl Coenzyme A -> acetyl-CoA + H+ + H2O2 + NADH + Sebacoyl Coenzyme A | peroxisome | - | acox1 and acaa1 and ehhadh and hsd17b4 | 15060085, 9827430
FAOXC10DCC8DCx: Fatty Acid Beta Oxidation (C10Dc->C8Dc) | CoA + H2O + NAD+ + O2 + Sebacoyl Coenzyme A -> acetyl-CoA + H+ + H2O2 + NADH + Suberyl Coenzyme A | peroxisome | - | acox1 and acaa1 and ehhadh and hsd17b4 | 15060085, 9827430
FAOXC8DCC6DCx: Fatty Acid Beta Oxidation (C8Dc->C6Dc), Peroxisomal | CoA + H2O + NAD+ + O2 + Suberyl Coenzyme A -> acetyl-CoA + H+ + H2O2 + NADH + Adipoyl Coenzyme A | peroxisome | - | acox1 and acaa1 and ehhadh and hsd17b4 | 15060085, 9827430
ADPCOACROT: Production of Adipoyl Carnitine | L-carnitine + Adipoyl Coenzyme A <-> CoA + Adipoyl Carnitine | peroxisome | - | crot | 15060085, 20560540
ADPCOAPTE: Thioesterification of Adipoyl Coenzyme A for Release into Cytosol | H2O + Adipoyl Coenzyme A -> CoA + H+ + Adipic Acid | peroxisome | - | acot8 | 15007068, 18538142
ADPACtx: Transport into Cytosol (Diffusion) | Adipic Acid [peroxisome] <-> Adipic Acid [cytosol] | several | - | - | -
ADPACDAc: Activation of Adipic Acid for Formation of Adipoyl Carnitine | ATP + CoA + Adipic Acid -> AMP + PPi + Adipoyl Coenzyme A | cytosol | - | - | -
FAOXC6DCC4DCx: Fatty Acid Beta Oxidation (C6Dc->C4Dc), Peroxisomal | CoA + H2O + NAD+ + O2 + Adipoyl Coenzyme A -> acetyl-CoA + H+ + H2O2 + NADH + succinyl-CoA | peroxisome | - | acox1 and acaa1 and ehhadh and hsd17b4 | 15060085, 9827430
SUCCCROT: Production of Succinyl Carnitine | L-carnitine + succinyl-CoA <-> CoA + Succinyl Carnitine | peroxisome | - | crot | 15060085, 20560540
SUCCOAPET: Thioesterification of Succinyl Coenzyme A for Release into Cytosol | H2O + succinyl-CoA -> CoA + H+ + succinate | peroxisome | 3.1.2.3 | LOC111668437 or LOC111668423 or acot8 or acot20 | 15007068, 18538142
3HADICOAx: Formation of 3-Hydroxy-Adipoyl Coa | H2O + O2 + Adipoyl Coenzyme A -> H2O2 + 3-Hydroxy-Adipoyl Coenzyme A | peroxisome | 1.3.3.6, 4.2.1.17 | (acox1 and ehhadh) or (acox1 and ech1) | 2739576
3HADPACx: Formation of 3-Hydroxy-Adipate | H2O + 3-Hydroxy-Adipoyl Coenzyme A -> CoA + H+ + 3-Hydroxy-Adipate | peroxisome | - | - | 2739576
SBCOAACOTx: Thioesterification of Suberyl Coenzyme A for Release into Cytosol | H2O + Suberyl Coenzyme A -> CoA + H+ + Suberic Acid | peroxisome | - | acot8 | 15007068, 18538142
SUBEACtx: Transport of Suberic Acid into Cytosol (Diffusion) | Suberic Acid [peroxisome] <-> Suberic Acid [cytosol] | several | - | - | -
SUBERICACT: Activation of Suberic Acid for Formation of Suberyl Carnitine | ATP + CoA + Suberic Acid -> AMP + PPi + Suberyl Coenzyme A | cytosol | - | - | -
SUBERCROT: Production of Suberyl Carnitine | L-carnitine + Suberyl Coenzyme A <-> CoA + Suberyl Carnitine | peroxisome | - | crot | 15060085, 20560540
3OHSUBCOAx: Formation of 3-Hydoxy-Suberyl Coa | H2O + O2 + Suberyl Coenzyme A -> H2O2 + 3-Hydoxy-Suberyl Coenzyme A | peroxisome | 1.3.3.6, 4.2.1.17 | (acox1 and ehhadh) or (acox1 and ech1) | -
3OHSUBACx: Formation of 3-Hydoxy-Suberic Acid | H2O + 3-Hydoxy-Suberyl Coenzyme A -> CoA + H+ + 3-Hydoxy-Suberic Acid | peroxisome | - | - | -
SEBCOACROT: Production of Sebacoyl Carnitine | L-carnitine + Sebacoyl Coenzyme A <-> CoA + Sebacoyl Carnitine | peroxisome | - | crot | 15060085, 20560540
SEBCOAPET: Thioesterification of Sebacoylcoa for Release into Cytosol | H2O + Sebacoyl Coenzyme A -> CoA + H+ + Sebacicacid | peroxisome | - | acot8 | 15007068, 18538142
3OHSEBCOAx: Formation of 3-Hydroxy-Sebacoyl Coa | H2O + O2 + Sebacoyl Coenzyme A -> H2O2 + 3-Hydroxy-Sebacoyl Coenzyme A | peroxisome | 1.3.3.6, 4.2.1.17 | (acox1 and ehhadh) or (acox1 and ech1) | 8295400, 14708889, 1444166
3OHSEBACx: Formation of 3-Hydroxy-Sebacic Acid | H2O + 3-Hydroxy-Sebacoyl Coenzyme A -> CoA + H+ + 3-Hydroxy-Sebacic Acid | peroxisome | - | - | 8295400, 14708889, 1444166
FAOXC12DCx: Production of Dodecanedioyl Carnitine | L-carnitine + Dodecanedioyl Coenzyme A <-> CoA + Dodecanedioyl Carnitine | peroxisome | - | crot | 15060085, 20560540
FAOXC17C15m: Fatty Acid Beta Oxidation (C17->C15), Mitochondrial | CoA + FAD + H2O + heptadecanoyl-CoA + NAD+ -> acetyl-CoA + FADH2 + H+ + NADH + pentadecanoyl-CoA | mitochondria | - | hadhb and acadvl and hadhab | -
FAOXC150m: Beta Oxidation of Long Chain Fatty Acid (Odd Chain) | 6 CoA + 6 FAD + 6 H2O + 6 NAD+ + pentadecanoyl-CoA -> 6 acetyl-CoA + 6 FADH2 + 6 H+ + 6 NADH + propanoyl-CoA | mitochondria | 1.3.99.3 | acads or acadm | 2565344
FAOXC15C13m: Fatty Acid Beta Oxidation (C15->C13), Mitochondrial | CoA + FAD + H2O + NAD+ + pentadecanoyl-CoA -> acetyl-CoA + FADH2 + H+ + NADH + Tridecanoyl Coenzyme A | mitochondria | - | hadhb and acadvl and hadhab | -
FAOXC13C11m: Fatty Acid Beta Oxidation (C13->C11), Mitochondrial | CoA + FAD + H2O + NAD+ + Tridecanoyl Coenzyme A -> acetyl-CoA + FADH2 + H+ + NADH + Undecanoyl Coenzyme A | mitochondria | - | hadhb and acadvl and hadhab | -
FAOXC11C9m: Fatty Acid Beta Oxidation (C11->C9), Mitochondrial | CoA + FAD + H2O + NAD+ + Undecanoyl Coenzyme A -> acetyl-CoA + FADH2 + H+ + NADH + Nonanoyl Coenzyme A | mitochondria | - | (ENSSLDG00000001555 or echs1) and acadm and acaa2 and hadh | -
FAOXC9C7m: Fatty Acid Beta Oxidation (C9->C7), Mitochondrial | CoA + FAD + H2O + NAD+ + Nonanoyl Coenzyme A -> acetyl-CoA + FADH2 + H+ + NADH + Heptanoyl Coenzyme A | mitochondria | - | (ENSSLDG00000001555 or echs1) and acadm and acaa2 and hadh | -
FAOXC7C5m: Fatty Acid Beta Oxidation (C7->C5), Mitochondrial | CoA + FAD + H2O + NAD+ + Heptanoyl Coenzyme A -> acetyl-CoA + FADH2 + H+ + NADH + Pentanoyl Coenzyme A | mitochondria | - | (ENSSLDG00000001555 or echs1) and acadm and acaa2 and hadh | -
FAOXC5C3x: Fatty Acid Beta Oxidation (C5->C3), Mitochondrial | CoA + FAD + H2O + NAD+ + Pentanoyl Coenzyme A -> acetyl-CoA + FADH2 + H+ + NADH + propanoyl-CoA | mitochondria | - | (ENSSLDG00000001555 or echs1) and acads and acaa2 and hadh | -
FAOXC225C226m: Fatty Acid Beta Oxidation (C22:5->C22:6), Mitochondrial | (4Z,7Z,10Z,13Z,16Z)-docosapentaenoyl-CoA + FAD -> FADH2 + 2,4,7,10,13,16-Docosahexenoyl Coenzyme A | mitochondria | - | acadvl | -
FAOXC226C225m: Fatty Acid Beta Oxidation (C22:6->C22:5), Mitochondrial | H+ + NADPH + 2,4,7,10,13,16-Docosahexenoyl Coenzyme A -> NADP+ + 3,7,10,13,16-Docosapentenoyl Coenzyme A | mitochondria | - | decr1 | 7818482
FAOXC225m: Isomerization (C22:5), Mitochondrial | 3,7,10,13,16-Docosapentenoyl Coenzyme A -> 2,7,10,13,16-Docosapentenoyl Coenzyme A | mitochondria | - | eci1 | -
FAOXC225C204m: Fatty Acid Beta Oxidation (C22:5->C20:4), Mitochondrial | CoA + H2O + NAD+ + 2,7,10,13,16-Docosapentenoyl Coenzyme A -> acetyl-CoA + H+ + NADH + 5,8,11,14-Eicosatetraenoyl Coenzyme A | mitochondria | - | hadhb and hadhab | 20195903, 20490924
FAOXC204C184m: Fatty Acid Beta Oxidation (C20:4->C18:4), Mitochondrial | CoA + FAD + H2O + NAD+ + 5,8,11,14-Eicosatetraenoyl Coenzyme A -> acetyl-CoA + FADH2 + H+ + NADH + 3,6,9,12-Octadecatetraenoyl Coenzyme A | mitochondria | - | hadhb and acadvl and hadhab | 20195903, 20490924
FAOXC184m: Isomerization of (C18:4), Mitochondrial | 3,6,9,12-Octadecatetraenoyl Coenzyme A -> 2,6,9,12-Octadecatetraenoyl Coenzyme A | mitochondria | - | eci1 | -
FAOXC184C163m: Fatty Acid Beta Oxidation (C18:4->C16:3), Mitochondrial | CoA + H2O + NAD+ + 2,6,9,12-Octadecatetraenoyl Coenzyme A -> acetyl-CoA + H+ + NADH + 4,7,10-Hexadecatrienoyl Coenzyme A | mitochondria | - | hadhb and hadhab | 20195903, 20490924
FAOXC226C227m: Fatty Acid Beta Oxidation (C22:6->C22:7), Mitochondrial | (4Z,7Z,10Z,13Z,16Z,19Z)-docosahexaenoyl-CoA + FAD -> FADH2 + 2,4,7,10,13,16,19-Docosaheptenoyl Coenzyme A | mitochondria | - | acadvl | -
FAOXC227C226m: Fatty Acid Beta Oxidation (C22:7->C22:6), Mitochondrial | H+ + NADPH + 2,4,7,10,13,16,19-Docosaheptenoyl Coenzyme A -> NADP+ + 3,7,10,13,16,19-Docosahexenoyl Coenzyme A | mitochondria | - | decr1 | 7818482
FAOXC226m: Isomerization (C22:6), Mitochondrial | 3,7,10,13,16,19-Docosahexenoyl Coenzyme A -> 2,7,10,13,16,19-Docosahexenoyl Coenzyme A | mitochondria | - | eci1 | -
FAOXC226C205m: Fatty Acid Beta Oxidation (C22:6->C20:5), Mitochondrial | CoA + H2O + NAD+ + 2,7,10,13,16,19-Docosahexenoyl Coenzyme A -> acetyl-CoA + H+ + NADH + 5,8,11,14,17-Eicosapentenoyl Coenzyme A | mitochondria | - | hadhb and acadvl and hadhab | 20195903, 20490924
FAOXC205C185m: Fatty Acid Beta Oxidation (C20:5->C18:5), Mitochondrial | CoA + FAD + H2O + NAD+ + 5,8,11,14,17-Eicosapentenoyl Coenzyme A -> acetyl-CoA + FADH2 + H+ + NADH + 3,6,9,12,15-Octadecapentenoyl Coenzyme A | mitochondria | - | hadhb and acadvl and hadhab | 20195903, 20490924
FAOXC185m: Isomerization (C18:5), Mitochondrial | 3,6,9,12,15-Octadecapentenoyl Coenzyme A -> 2,6,9,12,15-Octadecapentenoyl Coenzyme A | mitochondria | - | eci1 | -
FAOXC185C164m: Fatty Acid Beta Oxidation (C18:5->C16:4), Mitochondrial | CoA + H2O + NAD+ + 2,6,9,12,15-Octadecapentenoyl Coenzyme A -> acetyl-CoA + H+ + NADH + 4,7,10,13-Hexadecatetraenoyl Coenzyme A | mitochondria | - | hadhb and acadvl and hadhab | 20195903, 20490924
5EIPENCm: Hydrolysis of 5, 8, 11, 14, 17-Eicosapentenoylcoa to 5, 8, 11, 14, 17-Eicosapentenoic Acid | H2O + 5,8,11,14,17-Eicosapentenoyl Coenzyme A -> CoA + H+ + 5,8,11,14,17-Eicosapentenoic Acid | mitochondria | 3.1.2.2 | LOC111668437 or LOC111668423 or acot13 or acot8 or acot20 or acot7 | 11755680
FAOXC241C221x: Fatty Acid Beta Oxidation (C24:1->C22:1), Peroxisomal | (15Z)-tetracosenoyl-CoA + CoA + H2O + NAD+ + O2 -> acetyl-CoA + H+ + H2O2 + NADH + 13-Docosenoyl Coenzyme A | peroxisome | - | acox1 and acaa1 and ehhadh and hsd17b4 | 20626744
FAOXC221C201x: Fatty Acid Beta Oxidation (C22:1->C20:1), Peroxisomal | CoA + H2O + NAD+ + O2 + 13-Docosenoyl Coenzyme A -> acetyl-CoA + H+ + H2O2 + NADH + 11-Eicosenoyl Coenzyme A | peroxisome | - | acox1 and acaa1 and ehhadh and hsd17b4 | 20626744
FAOXC201C181x: Fatty Acid Beta Xoidation (C20:1->C18:1), Peroxisomal | CoA + H2O + NAD+ + O2 + 11-Eicosenoyl Coenzyme A -> acetyl-CoA + H+ + H2O2 + NADH + 9-Octadecenoyl Coenzyme A | peroxisome | - | acox1 and acaa1 and ehhadh and hsd17b4 | 20626744, 3821403
FAOXC181C161x: Fatty Acid Beta Xoidation (C18:1->C16:1), Peroxisomal | CoA + H2O + NAD+ + O2 + 9-Octadecenoyl Coenzyme A -> acetyl-CoA + H+ + H2O2 + NADH + 7-Hexadecenoyl Coenzyme A | peroxisome | - | acox1 and acaa1 and ehhadh and hsd17b4 | 10709653, 11296696, 11330072, 16766224, 3821403
FAOXC161C141x: Fatty Acid Beta Xoidation (C16:1->C14:1), Peroxisomal | CoA + H2O + NAD+ + O2 + 7-Hexadecenoyl Coenzyme A -> acetyl-CoA + H+ + H2O2 + NADH + 5-Tetradecenoyl Coenzyme A | peroxisome | - | acox1 and acaa1 and ehhadh and hsd17b4 | 10709653, 11296696, 11330072, 16766224
FAOXC141C121x: Fatty Acid Beta Xoidation (C14:1->C12:1), Peroxisomal | CoA + H2O + NAD+ + O2 + 5-Tetradecenoyl Coenzyme A -> (3Z)-dodecenoyl-CoA + acetyl-CoA + H+ + H2O2 + NADH | peroxisome | - | acox1 and acaa1 and ehhadh and hsd17b4 | 10709653, 11296696, 11330072, 16766224
FAOXC5C5OHm: Fatty Acid Beta Oxidation (C5->C5Oh), Mitochondrial | 3-methylcrotonyl-CoA + H2O -> 3-Hydroxyisovaleryl Coenzyme A | mitochondria | - | - | -
HIVCACBP: Transport of 3-Hydroxyisovalerylcoa from Mitochondria into the Cytosol | 3-Hydroxyisovaleryl Coenzyme A [mitochondria] <-> 3-Hydroxyisovaleryl Coenzyme A [cytosol] | several | - | dbi | 20511713, 11859412, 16908521, 8001684
FAOXC9BRC7BRm: Fatty Acid Beta Oxidation (C9Br->C7Br), Mitochondrial | CoA + FAD + H2O + NAD+ + 4,8-Dimethylnonanoyl Coenzyme A -> acetyl-CoA + FADH2 + H+ + NADH + 2,6-Dimethyl Heptanoyl Coenzyme A | mitochondria | - | - | 9469587, 9714723, 11591435
FAOXTC182TC162m: Fatty Acid Beta Oxidation Trans (C18:2->C16:2), Mitochondrial | (6Z,9Z)-octadecadienoyl-CoA + CoA + FAD + H2O + NAD+ -> acetyl-CoA + FADH2 + H+ + NADH + Trans7,10-Hexadecadienoyl Coenzyme A | mitochondria | - | hadhb and acadvl and hadhab | 20195903, 20490924
FAOXC162C162OHm: Fatty Acid Beta Oxidation (C16:2->C16:2Oh), Mitochondrial | FAD + H2O + Trans7,10-Hexadecadienoyl Coenzyme A -> FADH2 + 3-Hydroxy Trans7,10-Hexadecadienoyl Coenzyme A | mitochondria | - | acadvl and hadhab | 21281499
C162ACBP: Transport of 3-Hydroxy Trans7, 10-Hexadecadienoylcoa from Mitochondria into Cytosol | 3-Hydroxy Trans7,10-Hexadecadienoyl Coenzyme A [mitochondria] <-> 3-Hydroxy Trans7,10-Hexadecadienoyl Coenzyme A [cytosol] | several | - | dbi | 20511713, 11859412, 16908521, 8001684
FAOXTC162TC142m: Fatty Acid Beta Oxidation Trans (C16:2->C14:2), Mitochondrial | CoA + FAD + H2O + NAD+ + Trans7,10-Hexadecadienoyl Coenzyme A -> acetyl-CoA + FADH2 + H+ + NADH + Trans5,8Tetradecadienoyl Coenzyme A | mitochondria | - | hadhb and acadvl and hadhab | 20195903, 20490924
FAOXC142C142OHm: Fatty Acid Beta Oxidation (C14:2->C14:2Oh), Mitochondrial | FAD + H2O + Trans5,8Tetradecadienoyl Coenzyme A -> FADH2 + 3-Hydroxy Trans5,8Tetradecadienoyl Coenzyme A | mitochondria | - | acadvl and hadhab | 21281499
C142ACBP: Transport of 3-Hydroxytetradeca Dienoyl Coenzyme A from Mitochondria into Cytosol | 3-Hydroxy Trans5,8Tetradecadienoyl Coenzyme A [mitochondria] <-> 3-Hydroxy Trans5,8Tetradecadienoyl Coenzyme A [cytosol] | several | - | dbi | 20511713, 11859412, 16908521, 8001684
FAOXTC142TC122m: Fatty Acid Beta Oxidation Trans (C14:2->C12:2), Mitochondrial | CoA + FAD + H2O + NAD+ + Trans5,8Tetradecadienoyl Coenzyme A -> acetyl-CoA + FADH2 + H+ + NADH + Trans3,6Dodecadienoyl Coenzyme A | mitochondria | - | hadhb and acadvl and hadhab | 20195903, 20490924
FAOXTC122m: Isomerization Trans (C12:2), Mitochondrial | Trans3,6Dodecadienoyl Coenzyme A -> Trans2,6Dodecadienoyl Coenzyme A | mitochondria | - | eci1 | -
FAOXTC122TC101m: Fatty Acid Beta Oxidation Trans (C12:2->C10:1), Mitochondrial | CoA + H2O + NAD+ + Trans2,6Dodecadienoyl Coenzyme A -> acetyl-CoA + H+ + NADH + Trans4Decenoyl Coenzyme A | mitochondria | - | (ENSSLDG00000001555 or echs1) and acaa2 and hadh | 20195903, 20490924
FAOXTC101TC102m: Fatty Acid Beta Oxidation Trans (C10:1->C10:2), Mitochondrial | FAD + Trans4Decenoyl Coenzyme A -> FADH2 + Cis2Trans4Decadienoyl Coenzyme A | mitochondria | - | acadm | 15337167
FAOXTC102C101m: Fatty Acid Beta Oxidation Trans (C10:2->C10:1), Mitochondrial | H+ + NADPH + Cis2Trans4Decadienoyl Coenzyme A -> NADP+ + trans-3-decenoyl-CoA | mitochondria | - | decr1 | 7818482
THEXDDm: Hydrolysis of Trans7, 10-Hexadecadienoylcoa to 7Z, 10Z-Hexadecadienoic Acid | H2O + Trans7,10-Hexadecadienoyl Coenzyme A -> CoA + H+ + 7Z,10Z-Hexadecadienoic Acid | mitochondria | 3.1.2.2 | LOC111668437 or LOC111668423 or acot13 or acot8 or acot20 or acot7 | 11755680
GLUTCOAACBP: Transport of Glutaryl Coenzyme A from Mitochondria into Cytosol | glutaryl-CoA [mitochondria] <-> glutaryl-CoA [cytosol] | several | - | dbi | 20511713, 11859412, 16908521, 8001684
IVCOAACBP: Transport of Isovaleryl Coenzyme A from Mitochondria into Cytosol | isovaleryl-CoA [mitochondria] -> isovaleryl-CoA [cytosol] | several | - | dbi | 20511713, 11859412, 16908521, 8001684
OCT11EFATP: Uptake of Vaccenic Acid | ATP [cytosol] + cis-vaccenic acid [extracellular] + CoA [cytosol] -> AMP [cytosol] + PPi [cytosol] + 11-Octadecenoyl Coenzyme A [cytosol] | several | - | ENSSLDG00000001564 or slc27a1a or ENSSLDG00000004584 or ENSSLDG00000006009 or slc27a4 or LOC111665517 or LOC111648141 or ENSSLDG00000017594 or LOC111648077 | 16868315, 17901542, 17495600
SUCCACT: Activation of Succinate | ATP + CoA + succinate -> AMP + PPi + succinyl-CoA | cytosol | - | - | -
TDCRNe: Transport of Myristoyl Carnitine into Extra Cellular Space | tetradecenoylcarnitine(5) [cytosol] -> tetradecenoylcarnitine(5) [extracellular] | several | - | - | -
CE4843HYDc: Acylcoa Hydrolase, Cis, Cis-11, 14-Eicosadienoyl Coenzyme A | (11Z,14Z)-eicosadienoyl-CoA + H2O -> CoA + H+ + Cis,Cis-11,14-Eicosadienoic Acid | cytosol | 3.1.2.2 | - | -
HXCOAc: Acylcoa Hydrolase, Cytosolic | H2O + hexanoyl-CoA <-> CoA + H+ + Hexanoate (N-C6:0) | cytosol | 3.1.2.2 | - | -
TETDECA511ACc: Hydrolysis of Tetradecadienoyl Coenzyme A to Cis-5, 8-Tetradecadienoic Acid | H2O + Tetradecadienoyl Coenzyme A -> CoA + H+ + Cia-5,8, Tetradecadienoic Acid | cytosol | 3.1.2.2 | - | -
TTDCEAc: Hydrolysis of Fatty Acyl Coenzyme A (14:1) | H2O + Tetradecenoyl Coenzyme A (N-C14:1) -> (9E)-tetradecenoic acid + CoA + H+ | cytosol | - | LOC111668437 or LOC111668423 or acot20 | -
CAPROICc: Formation of Hexanoic Acid | H2O + hexanoyl-CoA -> CoA + H+ + hexanoic acid | cytosol | - | - | 8371066
5OHHEXAc: Formation of 5-Hydroxy-Hexanoate | H+ + hexanoic acid + NADPH + O2 -> H2O + NADP+ + 5-Hydroxyhexanoic Acid | cytosol | - | - | 8371066
7OHOCTAc: Formation of 7-Hydroxy-Octanoate | H+ + NADPH + O2 + octanoic acid -> H2O + NADP+ + 7-Hydroxy-Octanoate | cytosol | - | - | 8799296, 2094705
ETHMALCOAc: Formation of Ethylmalonyl Coa | butyryl-CoA + CO2 -> H+ + Ethylmalonyl Coenzyme A | cytosol | - | - | 500826, 8283379, 22133302, 8725270
ETHMALACc: Formation of Ethylmalonic Acid | H2O + Ethylmalonyl Coenzyme A -> CoA + H+ + Ethylmalonic Acid | cytosol | - | - | 500826, 8283379, 22133302, 8725270
METHSUCCOAc: Formation of Methyl-Succinyl Coa | Ethylmalonyl Coenzyme A -> Methyl-Succinyl Coenzyme A | cytosol | 1.1.1.27 | - | 8799296, 2094705
METHSUCC: Formation of Methyl-Succinate | H2O + Methyl-Succinyl Coenzyme A -> CoA + H+ + Methyl-Succinate | cytosol | - | - | 8799296, 2094705
HPDECECOAm: Dehydrogenation of Heptadecanoyl Coa | FAD + heptadecanoyl-CoA -> FADH2 + Trans-Delta-2-Heptadecanoyl Coenzyme A | mitochondria | 1.3.8.8 | ENSSLDG00000005160 or acadl | -
HPDECEm: Hydrolysis of Heptadecenoyl Coa | H2O + Trans-Delta-2-Heptadecanoyl Coenzyme A -> CoA + H+ + Trans-Delta-2-Heptadecanoic Acid | mitochondria | 3.1.2.2 | LOC111668437 or LOC111668423 or acot13 or acot8 or acot20 or acot7 | 11755680
EIC21114TRc: Hydrolysis of Trans, Cis, Cis-2, 11, 14-Eicosatrienoyl Coenzyme A to Trans, Cis, Cis-2, 11, 14-Eicosatrienoic Acid | H2O + trans,cis,cis-2,11,14-eicosatrienoyl-CoA -> CoA + H+ + Trans,Cis,Cis-2,11,14-Eicosatrienoic Acid | cytosol | 3.1.2.2 | LOC111668437 or LOC111668423 or acot13 or acot11b or acot20 or acot7 | 11755680
ETF: Electron Transfer Flavoprotein | FADH2 + Electron Transfer Flavoprotein Oxidized -> FAD + Electron Transfer Flavoprotein Reduced | mitochondria | - | etfb and etfa | 3170610, 7601336
ETFQO: Electron Transfer Flavoprotein-Ubiquinone Oxidoreductase | ubiquinone + Electron Transfer Flavoprotein Reduced -> ubiquinol + Electron Transfer Flavoprotein Oxidized | mitochondria | 1.5.5.1 | etfdh | 10444348, 12049629
PTE4x: Peroxisomal Acyl Coenzyme A Thioesterase | H2O + phytanoyl-CoA -> CoA + H+ + Phytanate | peroxisome | - | LOC111668437 or LOC111668423 or acot20 | 10944470
FAOXC16BRx: Fatty Acid Activation (C16Br), Peroxisomal | ATP + CoA + Phytanate -> AMP + phytanoyl-CoA + PPi | peroxisome | - | ENSSLDG00000001564 | 11591435
Boundary reactions, extracellular, both ways: Cis,Cis-11,14-Eicosadienoic Acid.